Protein pupylation in Streptomyces bauhiniae

Class: Protein modification. Proteins placed by automatic annotation (unreviewed entries).

Other members. Genes: pafA (E5083_26385, A0A4Z1CW25)
